Organism: Schrenkiella parvula
Source: MapMan bin assignment (PLAZA 5.0)

Genes assigned to this bin (2):
- Sp2g25590
- Sp5g14420

MapMan bin: Cell cycle organisation > mitosis and meiosis > chromatin condensation > condensin I/II complex > component CAP-E2/SMC2
Identifier: 13.3.1.1.2
Parent bin: Cell cycle organisation > mitosis and meiosis > chromatin condensation > condensin I/II complex
